# Sulfur metabolism - Methyloceanibacter caenitepidi
KEGG pathway mcg00920
Organism: Methyloceanibacter caenitepidi (Prokaryotes > Bacteria > Alphaproteobacteria > Methyloceanibacter)
The steps and any description are KEGG's general ones. This genome's genes are matched to them by orthology.
Only part of this genome's gene assignments is listed here.
Class: Metabolism > Energy metabolism

Sulfur is an essential element for life and the metabolism of organic sulfur compounds plays an important role in the global sulfur cycle. Sulfur occurs in various oxidation states ranging from +6 in sulfate to -2 in sulfide (H2S). Sulfate reduction can occur in both an energy consuming assimilatory pathway and an energy producing dissimilatory pathway. The assimilatory pathway, which is found in a wide range of organisms, produces reduced sulfur compounds for the biosynthesis of S-containing amino acids and does not lead to direct excretion of sulfide. In the dissimilatory pathway, which is restricted to obligatory anaerobic bacterial and archaeal lineages, sulfate (or sulfur) is the terminal electron acceptor of the respiratory chain producing large quantities of inorganic sulfide. Both pathways start from the activation of sulfate by reaction with ATP to form adenylyl sulfate (APS). In the assimilatory pathway APS is converted to 3'-phosphoadenylyl sulfate (PAPS) and then reduced to sulfite, and sulfite is further reduced to sulfide by the assimilatory sulfite reductase. In the dissimilatory pathway APS is directly reduced to sulfite, and sulfite is further reduced to sulfide by the dissimilatory sulfite reductase. The capacity for oxidation of sulfur is quite widespread among bacteria and archaea, comprising phototrophs and chemolithoautotrophs. The SOX (sulfur-oxidation) system is a well-known sulfur oxidation pathway and is found in both photosynthetic and non-photosynthetic sulfur-oxidizing bacteria. Green sulfur bacteria and purple sulfur bacteria carry out anoxygenic photosynthesis with reduced sulfur compounds such as sulfide and elemental sulfur, as well as thiosulfate (in some species with the SOX system), as the electron donor for photoautotrophic growth. In some chemolithoautotrophic sulfur oxidizers (such as Thiobacillus denitrificans), it has been suggested that dissimilatory sulfur reduction enzymes operate in the reverse direction, forming a sulfur oxidation pathway from sulfite to APS and then to sulfate.

Assimilatory sulfate reduction, sulfate => H2S (module M00176, complete in this genome):
(1) Sulfate <=> Adenylyl sulfate. ATP + Sulfate <=> Diphosphate + Adenylyl sulfate (R00529, EC 2.7.7.4). Catalysed by bifunctional enzyme CysN/CysC: GL4_2459; sulfate adenylyltransferase subunit 1: GL4_0888; sulfate adenylyltransferase subunit 2: GL4_2037, GL4_2460.
(2) Adenylyl sulfate => 3'-Phosphoadenylyl sulfate. ATP + Adenylyl sulfate <=> ADP + 3'-Phosphoadenylyl sulfate (R00509, EC 2.7.1.25). Catalysed by bifunctional enzyme CysN/CysC: GL4_2459.
(3) 3'-Phosphoadenylyl sulfate => Sulfite. Thioredoxin + 3'-Phosphoadenylyl sulfate <=> Thioredoxin disulfide + Sulfite + Adenosine 3',5'-bisphosphate (R02021, EC 1.8.4.8). Catalysed by phosphoadenosine phosphosulfate reductase: GL4_0886.
(4) Sulfite <=> Hydrogen sulfide. Reaction R00858 or R00859.

Cysteine biosynthesis, serine => cysteine (module M00021, complete in this genome):
(1) L-Serine => O-Acetyl-L-serine. L-Serine + Acetyl-CoA <=> O-Acetyl-L-serine + CoA (R00586, EC 2.3.1.30). Catalysed by serine O-acetyltransferase: GL4_2387.
(2) O-Acetyl-L-serine + Hydrogen sulfide => L-Cysteine. O-Acetyl-L-serine + Hydrogen sulfide <=> L-Cysteine + Acetate (R00897, EC 2.5.1.47). Catalysed by cysteine synthase: GL4_2057.

Sulfur oxidation, tetrathionate intermediate (S4I) pathway, thiosulfate => sulfur + sulfate + thiosulfate (module M00984, partly present):
(1) Thiosulfate => Tetrathionate. 2 Thiosulfate + Decylubiquinone <=> Tetrathionate + Decylubiquinol (R07177, EC 1.8.5.2). Catalysed by thiosulfate dehydrogenase (quinone): GL4_3026. Alternatively: 2 Thiosulfate + 2 Ferricytochrome c <=> Tetrathionate + 2 Ferrocytochrome c (R00029, EC 1.8.2.2). Catalysed by thiosulfate dehydrogenase: GL4_2534.
(2) Tetrathionate => Sulfur + Thiosulfate + Sulfate. Reaction R13400.

Further reactions:
Thiosulfate => Sulfate. Thiosulfate + 5 H2O + 8 Ferricytochrome c <=> 2 Sulfate + 8 Ferrocytochrome c + 10 H+ (R10151). Catalysed by sulfur-oxidizing protein SoxY: GL4_0544.
Hydrogen sulfide => Sulfur. Hydrogen sulfide + 2 Ferricytochrome c <=> Sulfur + 2 Ferrocytochrome c + 2 H+ (R09499, EC 1.8.2.3). Catalysed by sulfide dehydrogenase [flavocytochrome c] flavoprotein chain: GL4_0655; cytochrome subunit of sulfide dehydrogenase: GL4_0654.
3'-Phosphoadenylyl sulfate => Adenylyl sulfate. 3'-Phosphoadenylyl sulfate + H2O <=> Adenylyl sulfate + Orthophosphate (R00508, EC 3.1.3.7). Catalysed by 3'(2'), 5'-bisphosphate nucleotidase: GL4_2828.
O-Succinyl-L-homoserine + Hydrogen sulfide => Succinate + L-Homocysteine. O-Succinyl-L-homoserine + Hydrogen sulfide <=> L-Homocysteine + Succinate (R01288, EC 2.5.1.48, 2.5.1.-). Catalysed by cystathionine gamma-synthase: GL4_1139; O-succinylhomoserine sulfhydrylase: GL4_0840.
Hydrogen sulfide => Polysulfide. n Hydrogen sulfide + n Quinone <=> Polysulfide + n Hydroquinone (R10152, EC 1.8.5.4). Catalysed by sulfide:quinone oxidoreductase: GL4_1284.
Thiosulfate => Sulfite. Thiosulfate + Cyanide ion <=> Sulfite + Thiocyanate (R01931, EC 2.8.1.1). Catalysed by thiosulfate/3-mercaptopyruvate sulfurtransferase: GL4_2056.
L-Homoserine => O-Succinyl-L-homoserine. Succinyl-CoA + L-Homoserine <=> CoA + O-Succinyl-L-homoserine (R01777, EC 2.3.1.46). Catalysed by homoserine O-acetyltransferase/O-succinyltransferase: GL4_0792.

Other genes on the map:
GL4_1210: sulfate/thiosulfate transport system ATP-binding protein [K02045; EC 7.3.2.3]
GL4_1208: sulfate/thiosulfate transport system permease protein [K02046]
GL4_1209: sulfate/thiosulfate transport system permease protein [K02047]
GL4_1207: sulfate/thiosulfate transport system substrate-binding protein [K23163]

Modules complete in this genome:
Cysteine biosynthesis, serine => cysteine (M00021)
Assimilatory sulfate reduction, sulfate => H2S (M00176)
Sulfide oxidation, sulfide => sulfur (M00985)
